Organism: Streptomyces formicae. Proteins placed by automatic annotation (unreviewed entries).

Other members. Genes: KY5_7740 (A0A291QMH2)

Pathway: 1,4-dihydroxy-2-naphthoate biosynthesis (quinol/quinone metabolism) in Streptomyces formicae.
